Organism: Pelosinus fermentans B4. Proteins placed by automatic annotation (unreviewed entries).

Sub-pathway: 4-methyl-5-(2-phosphoethyl)-thiazole from 5-(2-hydroxyethyl)-4-methylthiazole
Step 1 of 1: hydroxyethylthiazole kinase (EC 2.7.1.50). Genes: thiM (FB4_2153, I9LJ12)
  5-(2-hydroxyethyl)-4-methylthiazole + ATP = 4-methyl-5-(2-phosphooxyethyl)-thiazole + ADP + H(+) [RHEA:24212]

Sub-pathway: thiamine phosphate from 4-amino-2-methyl-5-diphosphomethylpyrimidine and 4-methyl-5-(2-phosphoethyl)-thiazole
Step 1 of 1: thiamine phosphate synthase (EC 2.5.1.3). Genes: thiE (FB4_2152, I8RK72)
  2-[(2R,5Z)-2-carboxy-4-methylthiazol-5(2H)-ylidene]ethyl phosphate + 4-amino-2-methyl-5-(diphosphooxymethyl)pyrimidine + 2 H(+) = thiamine phosphate + CO2 + diphosphate [RHEA:47844]
  2-(2-carboxy-4-methylthiazol-5-yl)ethyl phosphate + 4-amino-2-methyl-5-(diphosphooxymethyl)pyrimidine + 2 H(+) = thiamine phosphate + CO2 + diphosphate [RHEA:47848]
  4-methyl-5-(2-phosphooxyethyl)-thiazole + 4-amino-2-methyl-5-(diphosphooxymethyl)pyrimidine + H(+) = thiamine phosphate + diphosphate [RHEA:22328]
Step 1 of 1: thiamine phosphate synthase (EC 2.5.1.3). Genes: thiE (FB4_0123, I9B436)
  2-(2-carboxy-4-methylthiazol-5-yl)ethyl phosphate + 4-amino-2-methyl-5-(diphosphooxymethyl)pyrimidine + 2 H(+) = thiamine phosphate + CO2 + diphosphate [RHEA:47848]
  2-[(2R,5Z)-2-carboxy-4-methylthiazol-5(2H)-ylidene]ethyl phosphate + 4-amino-2-methyl-5-(diphosphooxymethyl)pyrimidine + 2 H(+) = thiamine phosphate + CO2 + diphosphate [RHEA:47844]
  4-methyl-5-(2-phosphooxyethyl)-thiazole + 4-amino-2-methyl-5-(diphosphooxymethyl)pyrimidine + H(+) = thiamine phosphate + diphosphate [RHEA:22328]

Sub-pathway: thiamine diphosphate from thiamine phosphate
Step 1 of 1: thiamine-phosphate kinase (EC 2.7.4.16). Genes: thiL (FB4_0226, I8RMC9)
  thiamine phosphate + ATP = thiamine diphosphate + ADP [RHEA:15913]

Not placed at a step:
Member: phosphomethylpyrimidine synthase (EC 4.1.99.17). Genes: thiC (FB4_0122, I9LHM3)
  5-amino-1-(5-phospho-beta-D-ribosyl)imidazole + S-adenosyl-L-methionine = 4-amino-2-methyl-5-(phosphooxymethyl)pyrimidine + CO + 5'-deoxyadenosine + formate + L-methionine + 3 H(+) [RHEA:24840]
Member: thiazole synthase (EC 2.8.1.10). Genes: thiG (FB4_0125, I9LHA3)
  [ThiS sulfur-carrier protein]-C-terminal-Gly-aminoethanethioate + 2-iminoacetate + 1-deoxy-D-xylulose 5-phosphate = [ThiS sulfur-carrier protein]-C-terminal Gly-Gly + 2-[(2R,5Z)-2-carboxy-4-methylthiazol-5(2H)-ylidene]ethyl phosphate + 2 H2O + H(+) [RHEA:26297]

Pathway: thiamine diphosphate biosynthesis (cofactor biosynthesis) in Pelosinus fermentans B4.
